Polyketide sugar unit biosynthesis - Bacteroides cellulosilyticus
KEGG pathway bcel00523
Organism: Bacteroides cellulosilyticus (Prokaryotes > Bacteria > Bacteroidota > Bacteroides)
Projected from a reference pathway through KEGG orthologs, so not all of it need apply to this organism.
Class: Metabolism > Metabolism of terpenoids and polyketides

[dTDP-L-Rha biosynthesis, Glc-1P => dTDP-L-Rha (module M00793, complete in this genome)]
(1) D-Glucose 1-phosphate => dTDP-glucose. dTTP + D-Glucose 1-phosphate <=> Diphosphate + dTDP-glucose (R02328, EC 2.7.7.24). Catalysed by glucose-1-phosphate thymidylyltransferase: rmlA2 (BcellWH2_01451).
(2) dTDP-glucose => dTDP-4-oxo-6-deoxy-D-glucose. dTDP-glucose <=> dTDP-4-oxo-6-deoxy-D-glucose + H2O (R06513, EC 4.2.1.46). Catalysed by dTDP-glucose 4,6-dehydratase: rffG (BcellWH2_01450).
(3) dTDP-4-oxo-6-deoxy-D-glucose <=> dTDP-4-dehydro-beta-L-rhamnose (R06514, EC 5.1.3.13). Catalysed by dTDP-4-dehydrorhamnose 3,5-epimerase: rfbC_1 (BcellWH2_01427), rfbC_2 (BcellWH2_01776), rfbC_3 (BcellWH2_03960), rfbC_4 (BcellWH2_04973), rfbC_5 (BcellWH2_05427).
(4) dTDP-4-dehydro-beta-L-rhamnose => dTDP-L-rhamnose. dTDP-L-rhamnose + NADP+ <=> dTDP-4-dehydro-beta-L-rhamnose + NADPH + H+ (R02777, EC 1.1.1.133). Catalysed by dTDP-4-dehydrorhamnose reductase: rmlD_1 (BcellWH2_00077), rmlD_2 (BcellWH2_01311).

[dTDP-L-olivose biosynthesis (module M00801, partly present)]
(1) dTDP-4-oxo-6-deoxy-D-glucose => dTDP-3,4-dioxo-2,6-dideoxy-D-glucose. dTDP-4-oxo-6-deoxy-D-glucose <=> dTDP-3,4-dioxo-2,6-dideoxy-D-glucose + H2O (R05518, EC 4.2.1.159). Catalysed by dTDP-4-dehydro-6-deoxy-alpha-D-glucopyranose 2,3-dehydratase: BcellWH2_00546, BcellWH2_04965.
(2) dTDP-3,4-dioxo-2,6-dideoxy-D-glucose => dTDP-4-oxo-2,6-dideoxy-D-glucose. dTDP-3,4-dioxo-2,6-dideoxy-D-glucose + NADPH + H+ <=> dTDP-4-oxo-2,6-dideoxy-D-glucose + NADP+ (R05526, EC 1.1.1.384). Catalysed by dTDP-3,4-didehydro-2,6-dideoxy-alpha-D-glucose 3-reductase: gfo_1 (BcellWH2_00544), gfo_2 (BcellWH2_04966).
(3) dTDP-4-oxo-2,6-dideoxy-D-glucose => dTDP-4-oxo-2,6-dideoxy-L-mannose. Reaction R08597. No gene is listed for this step.
(4) dTDP-4-oxo-2,6-dideoxy-L-mannose => dTDP-L-olivose. Reaction R06434. No gene is listed for this step.

[Compounds on the reference map, across all species]
D-Glucose 1-phosphate; dTDP-4-dehydro-beta-L-rhamnose; dTDP-glucose; dTDP-6-deoxy-beta-L-talose; dTDP-L-rhamnose; dTDP-4-amino-4,6-dideoxy-D-glucose; dTDP-D-glucuronate; dTDP-3,4-dioxo-2,6-dideoxy-D-glucose; dTDP-D-fucose; dTDP-4-dimethylamino-4,6-dideoxy-5-C-methyl-D-allose; dTDP-4-oxo-5-C-methyl-L-rhamnose; dTDP-4-amino-4,6-dideoxy-5-C-methyl-D-allose; dTDP-4-oxo-6-deoxy-D-glucose; dTDP-3-oxo-6-deoxy-D-glucose; dTDP-3-oxo-4,6-dideoxy-D-glucose; dTDP-3-amino-3,4,6-trideoxy-D-glucose; dTDP-D-desosamine; dTDP-6-deoxy-D-allose; dTDP-3-methyl-4-oxo-2,6-dideoxy-L-allose; dTDP-L-mycarose; Maltol; dTDP-L-megosamine; dTDP-L-olivose; dTDP-L-oleandrose; dTDP-4-oxo-2,6-dideoxy-D-glucose; dTDP-3-amino-3,6-dideoxy-D-glucose; dTDP-4-oxo-6-deoxy-D-allose; dTDP-4-oxo-2,6-dideoxy-L-mannose; dTDP-4-oxo-2,6-dideoxy-D-allose; dTDP-D-mycaminose; dTDP-3-amino-2,3,6-trideoxy-4-keto-D-glucose; dTDP-5-dimethyl-L-lyxose; dTDP-3-oxo-2,6-dideoxy-D-glucose; dTDP-2,6-dideoxy-D-kanosamine; dTDP-D-angolosamine; dTDP-4-oxo-2,3,6-trideoxy-D-glucose; dTDP-4-amino-2,3,4,6-tetradeoxy-D-glucose; dTDP-D-forosamine; dTDP-3-methyl-4-oxo-2,6-dideoxy-D-glucose; dTDP-3-amino-3,6-dideoxy-alpha-D-galactopyranose; dTDP-3-dimethylamino-3,6-dideoxy-alpha-D-galactopyranose; dTDP-3-dehydro-6-deoxy-alpha-D-galactopyranose; dTDP-3-acetamido-3,6-dideoxy-alpha-D-galactopyranose; dTDP-alpha-D-fucofuranose; dTDP-3-O-methyl-4-oxo-2,6-dideoxy-L-mannose; dTDP-3-N,N-dimethylamino-2,3,6-trideoxy-4-keto-D-glucose; dTDP-3-N,N-dimethylamino-4-oxo-2,3,6-trideoxy-L-allose; dTDP-4-hydroxyamino-4,6-dideoxy-alpha-D-glucose; dTDP-4-deoxy-4-thio-alpha-D-digitoxose; dTDP-3-O-methyl-beta-L-rhamnose; dTDP-4-oxo-alpha-D-xylose; dTDP-4-oxo-2-deoxy-alpha-D-pentos-2-ene; dTDP-4-oxo-2-deoxy-beta-L-xylose; dTDP-4-amino-2,4-dideoxy-beta-L-xylose; dTDP-4-methylamino-2,4-dideoxy-beta-L-xylose; dTDP-4-ethylamino-3-O-methyl-2,4-dideoxy-L-threo-pentopyranose; dTDP-3-methyl-4-oxo-alpha-D-ribopyranose; dTDP-madurosamine

[Modules complete in this genome]
dTDP-L-Rha biosynthesis, Glc-1P => dTDP-L-Rha (M00793)

[Related pathways]
Novobiocin biosynthesis; Amino sugar and nucleotide sugar metabolism; Streptomycin biosynthesis
